MapMan bin: RNA processing > RNA export > TREX/THO ribonucleoparticle (RNP) trafficking complex > helicase (UAP56)
Species: Lotus japonicus
Database: MapMan bin assignment (MapMan store resource 543)
Identifier: 16.3.2.3
Parent bin: RNA processing > RNA export > TREX/THO ribonucleoparticle (RNP) trafficking complex

Genes assigned to this bin (3):
- lotjagi5g1v0060600
- lotjagi1g1v0384400
- lotjagi3g1v0357800
